Organism: Acinetobacter defluvii. Proteins placed by automatic annotation (unreviewed entries).

Sub-pathway: phosphatidylethanolamine from CDP-diacylglycerol
Step 2 of 2: phosphatidylserine decarboxylase (EC 4.1.1.65). Genes: psd (DJ533_17970, A0A2S2FH68)
  a 1,2-diacyl-sn-glycero-3-phospho-L-serine + H(+) = a 1,2-diacyl-sn-glycero-3-phosphoethanolamine + CO2 [RHEA:20828]

Pathway: phosphatidylethanolamine biosynthesis (phospholipid metabolism) in Acinetobacter defluvii.
